L-tryptophan biosynthesis in Melaminivora suipulveris

Class: Amino-acid biosynthesis. Proteins placed by automatic annotation (unreviewed entries).

Sub-pathway: L-tryptophan from chorismate
Step 1 of 5: anthranilate synthase (EC 4.1.3.27). Genes: trpE (C6568_07160, A0A2R3QB92)
  chorismate + L-glutamine = anthranilate + pyruvate + L-glutamate + H(+) [RHEA:21732]
Step 2 of 5: anthranilate phosphoribosyltransferase (EC 2.4.2.18). Genes: trpD (C6568_07150, A0A2R3QBA0)
  N-(5-phospho-beta-D-ribosyl)anthranilate + diphosphate = 5-phospho-alpha-D-ribose 1-diphosphate + anthranilate [RHEA:11768]
Step 3 of 5: phosphoribosylanthranilate isomerase (EC 5.3.1.24). Genes: trpF (C6568_02975, A0A2R3Q974)
  N-(5-phospho-beta-D-ribosyl)anthranilate = 1-(2-carboxyphenylamino)-1-deoxy-D-ribulose 5-phosphate [RHEA:21540]
Step 4 of 5: indole-3-glycerol-phosphate synthase (EC 4.1.1.48). Genes: trpC (C6568_07145, A0A2R3QB89)
  1-(2-carboxyphenylamino)-1-deoxy-D-ribulose 5-phosphate + H(+) = (1S,2R)-1-C-(indol-3-yl)glycerol 3-phosphate + CO2 + H2O [RHEA:23476]
Step 5 of 5: tryptophan synthase (EC 4.2.1.20). Genes: trpA (C6568_02985, A0A2R3Q986), trpB (C6568_02980, A0A2R3Q994), trpB (C6568_17120, A0A2R3QG79)
  (1S,2R)-1-C-(indol-3-yl)glycerol 3-phosphate + L-serine = D-glyceraldehyde 3-phosphate + L-tryptophan + H2O [RHEA:10532]
